# Carbon fixation in photosynthetic organisms - Moritella marina
KEGG pathway mmaa00710
Organism: Moritella marina (Prokaryotes > Bacteria > other Gammaproteobacteria > Moritella)
Genes are placed on KEGG's reference pathway by orthology. The organism may not use every step.
Only part of this genome's gene assignments is listed here.
Class: Metabolism > Energy metabolism

## CAM (Crassulacean acid metabolism), dark (module M00168, complete in this genome)
1) Phosphoenolpyruvate + CO2 => Oxaloacetate. Orthophosphate + Oxaloacetate <=> H2O + Phosphoenolpyruvate + CO2 (R00345, EC 4.1.1.31). Catalysed by phosphoenolpyruvate carboxylase: FR932_18515.
2) Oxaloacetate => (S)-Malate. (S)-Malate + NAD+ <=> Oxaloacetate + NADH + H+ (R00342, EC 1.1.1.37). Catalysed by malate dehydrogenase: mdh (FR932_19810).

## Reductive pentose phosphate cycle (Calvin cycle) (module M00165, partly present)
1) CO2 + D-Ribulose 1,5-bisphosphate => 3-Phospho-D-glycerate. Reaction R00024.
2) 3-Phospho-D-glycerate => 3-Phospho-D-glyceroyl phosphate. ATP + 3-Phospho-D-glycerate <=> ADP + 3-Phospho-D-glyceroyl phosphate (R01512, EC 2.7.2.3). Catalysed by phosphoglycerate kinase: FR932_13640.
3) 3-Phospho-D-glyceroyl phosphate => D-Glyceraldehyde 3-phosphate. D-Glyceraldehyde 3-phosphate + Orthophosphate + NAD+ <=> 3-Phospho-D-glyceroyl phosphate + NADH + H+ (R01061, EC 1.2.1.12). Catalysed by glyceraldehyde 3-phosphate dehydrogenase (phosphorylating): gap (FR932_01680), FR932_01695.
4) D-Glyceraldehyde 3-phosphate <=> Glycerone phosphate (R01015, EC 5.3.1.1). Catalysed by triosephosphate isomerase (TIM): FR932_09810.
5) D-Glyceraldehyde 3-phosphate + Glycerone phosphate => D-Fructose 1,6-bisphosphate. D-Fructose 1,6-bisphosphate <=> Glycerone phosphate + D-Glyceraldehyde 3-phosphate (R01068, EC 4.1.2.13). Catalysed by fructose-bisphosphate aldolase, class II: fbaA (FR932_13635).
6) D-Fructose 1,6-bisphosphate => D-Fructose 6-phosphate. D-Fructose 1,6-bisphosphate + H2O <=> D-Fructose 6-phosphate + Orthophosphate (R00762, EC 3.1.3.11). Catalysed by fructose-1,6-bisphosphatase II: glpX (FR932_16630); fructose-1,6-bisphosphatase I: FR932_11175.
7) D-Fructose 6-phosphate + D-Glyceraldehyde 3-phosphate <=> D-Erythrose 4-phosphate + D-Xylulose 5-phosphate (R01067, EC 2.2.1.1). Catalysed by transketolase: tkt (FR932_00710).
8) D-Erythrose 4-phosphate + Glycerone phosphate => Sedoheptulose 1,7-bisphosphate. Sedoheptulose 1,7-bisphosphate <=> Glycerone phosphate + D-Erythrose 4-phosphate (R01829, EC 4.1.2.13). Catalysed by fructose-bisphosphate aldolase, class II: fbaA.
9) From the product of step 7: D-Erythrose 4-phosphate + D-Fructose 6-phosphate => Sedoheptulose 7-phosphate + D-Glyceraldehyde 3-phosphate. Sedoheptulose 7-phosphate + D-Glyceraldehyde 3-phosphate <=> D-Erythrose 4-phosphate + D-Fructose 6-phosphate (R08575, EC 2.2.1.2). Catalysed by transaldolase: tal (FR932_00940).
10) From the product of step 8: Sedoheptulose 1,7-bisphosphate => Sedoheptulose 7-phosphate. Reaction R01845.
11) Sedoheptulose 7-phosphate + D-Glyceraldehyde 3-phosphate <=> D-Ribose 5-phosphate + D-Xylulose 5-phosphate (R01641, EC 2.2.1.1). Catalysed by transketolase: tkt.
12) D-Ribose 5-phosphate <=> D-Ribulose 5-phosphate (R01056, EC 5.3.1.6). Catalysed by ribose 5-phosphate isomerase A: rpiA (FR932_13610); ribose 5-phosphate isomerase B: rpiB (FR932_08805).
13) From the product of step 11: D-Xylulose 5-phosphate => D-Ribulose 5-phosphate. D-Ribulose 5-phosphate <=> D-Xylulose 5-phosphate (R01529, EC 5.1.3.1). Catalysed by ribulose-phosphate 3-epimerase: FR932_19495.
14) D-Ribulose 5-phosphate => D-Ribulose 1,5-bisphosphate. ATP + D-Ribulose 5-phosphate <=> ADP + D-Ribulose 1,5-bisphosphate (R01523, EC 2.7.1.19). Catalysed by phosphoribulokinase: FR932_20315.

## Further reactions
  Oxaloacetate => Phosphoenolpyruvate. ATP + Oxaloacetate <=> ADP + Phosphoenolpyruvate + CO2 (R00341, EC 4.1.1.49). Catalysed by phosphoenolpyruvate carboxykinase (ATP): pckA (FR932_16295).
  (S)-Malate <=> Pyruvate + CO2. (S)-Malate + NADP+ <=> Pyruvate + CO2 + NADPH + H+ (R00216, EC 1.1.1.40). Catalysed by malate dehydrogenase (oxaloacetate-decarboxylating)(NADP+): FR932_18490.

## Modules complete in this genome
  CAM (Crassulacean acid metabolism), dark (M00168)
